L-proline biosynthesis in Corynebacterium lipophiloflavum DSM 44291

Class: Amino-acid biosynthesis. Proteins placed by automatic annotation (unreviewed entries).

Sub-pathway: L-glutamate 5-semialdehyde from L-glutamate
Step 1 of 2: glutamate 5-kinase (EC 2.7.2.11). Genes: proB (HMPREF0298_1057, C0XRI7)
  L-glutamate + ATP = L-glutamyl 5-phosphate + ADP [RHEA:14877]
Step 2 of 2: glutamate-5-semialdehyde dehydrogenase (EC 1.2.1.41). Genes: proA (HMPREF0298_1058, C0XRI8)
  L-glutamate 5-semialdehyde + phosphate + NADP(+) = L-glutamyl 5-phosphate + NADPH + H(+) [RHEA:19541]

Sub-pathway: L-proline from L-glutamate 5-semialdehyde
Step 1 of 1: pyrroline-5-carboxylate reductase (EC 1.5.1.2). Genes: proC (HMPREF0298_2062, C0XUE2)
  L-proline + NAD(+) = (S)-1-pyrroline-5-carboxylate + NADH + 2 H(+) [RHEA:14105]
  L-proline + NADP(+) = (S)-1-pyrroline-5-carboxylate + NADPH + 2 H(+) [RHEA:14109]
